Pathway: Small cell lung cancer - Pipistrellus kuhlii (Kuhl's pipistrelle)
KEGG pathway pkl05222
Organism: Pipistrellus kuhlii (Kuhl's pipistrelle) (Eukaryotes > Animals > Mammals > Chiroptera)
Derived from the reference map by orthology, which does not show that the pathway is active here.
Class: Human Diseases > Cancer: specific types

Lung cancer is a leading cause of cancer death among men and women in industrialized countries. Small cell lung carcinoma (SCLC) is a highly aggressive neoplasm, which accounts for approximately 25% of all lung cancer cases. Molecular mechanisms altered in SCLC include induced expression of oncogene, MYC, and loss of tumorsuppressor genes, such as p53, PTEN, RB, and FHIT. The overexpression of MYC proteins in SCLC is largely a result of gene amplification. Such overexpression leads to more rapid proliferation and loss of terminal differentiation. Mutation or deletion of p53 or PTEN can lead to more rapid proliferation and reduced apoptosis. The retinoblastoma gene RB1 encodes a nuclear phosphoprotein that helps to regulate cell-cycle progression. The fragile histidine triad gene FHIT encodes the enzyme diadenosine triphosphate hydrolase, which is thought to have an indirect role in proapoptosis and cell-cycle control.

Interactions and regulation (reference wiring, genes placed by orthology)
* Key: -> activation, -| inhibition, => induced expression, =| repressed expression, --- binding, -+- dissociation, ..> indirect effect, -/- lost interaction, ... state change.
* Retinoate/9-cis-Retinoic acid -/- the complex of RXRA/RXRB/RXRG + RARB
* BCL2 -| BAX
* TP53 -/- CDKN1A; GADD45G/GADD45A/GADD45B; BAX; BAK1; DDB2; POLK
* 118717745 [CYC]/118727795 [CYC] -/- CASP9
* CASP9 -/- CASP3
* APAF1 -/- CASP9
* SKP2 -| CDKN1B
* CDKN1B -| the complex of CCNE1/CCNE2 + CDK2
* the complex of CCNE1/CCNE2 + CDK2 phosphorylates RB1
* E2F1/E2F2/E2F3 -+- RB1
* the complex of MAX + MYC => the complex of CDK4/CDK6 + CCND1
* the complex of MAX + MYC -| ZBTB17
* ZBTB17 => CDKN2B/118716727 [CDKN2B]
* CDKN2B/118716727 [CDKN2B] -| the complex of CDK4/CDK6 + CCND1
* the complex of CDK4/CDK6 + CCND1 phosphorylates RB1
* LAMC1 group (LAMC1, LAMB1, LAMA2, LAMA1, FN1, COL4A3, COL4A4, COL4A1, COL4A2, COL4A6, COL4A5, LAMA3, LAMA5, LAMA4, LAMB2, LAMB3, LAMB4, LAMC2, LAMC3) -> the complex of ITGB1 + ITGA2B group (ITGA2B, ITGA2, ITGA3, ITGA6, ITGAV)
* the complex of ITGB1 + ITGA2B group -> PTK2
* PTK2 -> PIK3CB group (PIK3CB, PIK3CA, PIK3CD, PIK3R1, PIK3R2, 118722550 [PIK3R1_2_3])
* PIK3CB group is linked to AKT2/AKT1/AKT3 via Phosphatidylinositol-3,4,5-trisphosphate
* AKT2/AKT1/AKT3 -> CHUK/IKBKB/IKBKG (phosphorylation)
* CHUK/IKBKB/IKBKG phosphorylates NFKBIA
* NFKBIA -+- NFKB1/RELA
* NFKB1/RELA => CCND1; BIRC2/XIAP; BCL2L1; TRAF1 group (TRAF1, TRAF2, TRAF3, TRAF6, TRAF4, TRAF5); PTGS2; NOS2
* PTEN -/- Phosphatidylinositol-3,4,5-trisphosphate

Genes
* PIK3CB (118715291): phosphatidylinositol 4,5-bisphosphate 3-kinase catalytic subunit beta isoform isoform X1 [K00922; EC 2.7.1.153]
* PIK3CA (118722506): phosphatidylinositol 4,5-bisphosphate 3-kinase catalytic subunit alpha isoform isoform X1 [K00922; EC 2.7.1.153]
* PIK3CD (118731984): phosphatidylinositol 4,5-bisphosphate 3-kinase catalytic subunit delta isoform isoform X1 [K00922; EC 2.7.1.153]
* PTEN (118719258): phosphatidylinositol 3,4,5-trisphosphate 3-phosphatase and dual-specificity protein phosphatase PTEN isoform X1 [K01110; EC 3.1.3.16, 3.1.3.48, 3.1.3.67]
* FHIT (118725308): bis(5'-adenosyl)-triphosphatase [K01522; EC 3.6.1.29]
* APAF1 (118729137): apoptotic protease-activating factor 1 isoform X1 [K02084]
* CDK4 (118730275): cyclin-dependent kinase 4 [K02089; EC 2.7.11.22]
* CDK6 (118714298): cyclin-dependent kinase 6 [K02091; EC 2.7.11.22]
* BAX (118712174): apoptosis regulator BAX isoform X1 [K02159]
* BCL2 (118707440): apoptosis regulator Bcl-2 isoform X1 [K02161]
* CASP3 (118729116): caspase-3 isoform X1 [K02187; EC 3.4.22.56]
* CDK2 (118728263): cyclin-dependent kinase 2 isoform X1 [K02206; EC 2.7.11.22]
* NFKB1 (118703354): nuclear factor NF-kappa-B p105 subunit isoform X1 [K02580]
* PIK3R1 (118703803): phosphatidylinositol 3-kinase regulatory subunit alpha isoform X1 [K02649]
* 118722550: phosphatidylinositol 3-kinase regulatory subunit gamma [K02649]
* PIK3R2 (118725879): phosphatidylinositol 3-kinase regulatory subunit beta isoform X1 [K02649]
* TRAF1 (118716109): TNF receptor-associated factor 1 isoform X1 [K03172]
* TRAF2 (118707045): TNF receptor-associated factor 2 [K03173; EC 2.3.2.27]
* TRAF3 (118714100): TNF receptor-associated factor 3 isoform X1 [K03174]
* TRAF6 (118712509): TNF receptor-associated factor 6 [K03175; EC 2.3.2.27]
* POLK (118703506): DNA polymerase kappa isoform X1 [K03511; EC 2.7.7.7]
* SKP2 (118703716): S-phase kinase-associated protein 2 isoform X1 [K03875]
* MYC (118718671): myc proto-oncogene protein [K04377]
* CASP9 (118724633): caspase-9 [K04399; EC 3.4.22.62]
* GADD45G (118708686): growth arrest and DNA damage-inducible protein GADD45 gamma [K04402]
* GADD45A (118723504): growth arrest and DNA damage-inducible protein GADD45 alpha isoform X1 [K04402]
* GADD45B (118731305): growth arrest and DNA damage-inducible protein GADD45 beta [K04402]
* TP53 (118726809): cellular tumor antigen p53 [K04451]
* MAX (118716611): protein max isoform X1 [K04453]
* AKT2 (118702383): RAC-beta serine/threonine-protein kinase [K04456; EC 2.7.11.1]
* AKT1 (118714856): RAC-alpha serine/threonine-protein kinase isoform X1 [K04456; EC 2.7.11.1]
* AKT3 (118727672): RAC-gamma serine/threonine-protein kinase isoform X1 [K04456; EC 2.7.11.1]
* CHUK (118719404): inhibitor of nuclear factor kappa-B kinase subunit alpha isoform X1 [K04467; EC 2.7.11.10]
* CCND1 (118712764): G1/S-specific cyclin-D1 isoform X1 [K04503]
* BCL2L1 (118707390): bcl-2-like protein 1 isoform X1 [K04570]
* CDKN2B (118716636): cyclin-dependent kinase 4 inhibitor B [K04685]
* 118716727: LOW QUALITY PROTEIN: tumor suppressor ARF-like [K04685]
* XIAP (118722006): E3 ubiquitin-protein ligase XIAP [K04725; EC 2.3.2.27]
* NFKBIA (118726764): NF-kappa-B inhibitor alpha [K04734]
* RELA (118706879): transcription factor p65 isoform X1 [K04735]
* LAMC1 (118721093): laminin, gamma 1 [K05635]
* LAMB1 (118714424): laminin, beta 1 [K05636]
* LAMA2 (118705213): laminin, alpha 1/2 [K05637]
* LAMA1 (118708087): laminin, alpha 1/2 [K05637]
* FN1 (118709040): fibronectin 1 [K05717]
* ITGB1 (118727948): integrin beta-1 isoform X1 [K05719]
* PTK2 (118718637): focal adhesion kinase 1 isoform X1 [K05725; EC 2.7.10.2]
* COL4A3 (118709234): collagen type IV alpha [K06237]
* COL4A4 (118709759): collagen type IV alpha [K06237]
* COL4A1 (118730881): collagen type IV alpha [K06237]
* COL4A2 (118730882): collagen type IV alpha [K06237]
* COL4A6 (118731836): collagen type IV alpha [K06237]
* COL4A5 (118731853): collagen type IV alpha [K06237]
* LAMA3 (118707715): laminin, alpha 3/5 [K06240]
* LAMA5 (118708628): laminin, alpha 3/5 [K06240]
* LAMA4 (118705417): laminin, alpha 4 [K06241]
* LAMB2 (118715677): laminin, beta 2 [K06243]
* LAMB3 (118721330): laminin, beta 3 [K06244]
* LAMB4 (118714423): laminin, beta 4 [K06245]
* LAMC2 (118721246): laminin, gamma 2 [K06246]
* LAMC3 (118708878): laminin, gamma 3 [K06247]
* ITGA2B (118726634): integrin alpha 2B [K06476]
* ITGA2 (118702990): integrin alpha-2 [K06481]
* ITGA3 (118726393): integrin alpha 3 [K06482]
* ITGA6 (118709357): integrin alpha 6 [K06485]
* ITGAV (118718755): integrin alpha-V [K06487]
* RB1 (118728588): retinoblastoma-associated protein isoform X1 [K06618]
* E2F3 (118724618): transcription factor E2F3 isoform X1 [K06620]
* CDKN1B (118729119): cyclin-dependent kinase inhibitor 1B isoform X1 [K06624]
* CDKN1A (118705573): cyclin-dependent kinase inhibitor 1 [K06625]
* CCNE1 (118716047): G1/S-specific cyclin-E1 [K06626]
* CCNE2 (118718119): G1/S-specific cyclin-E2 isoform X1 [K06626]
* IKBKB (118728482): inhibitor of nuclear factor kappa-B kinase subunit beta isoform X1 [K07209; EC 2.7.11.10]
* IKBKG (118706407): NF-kappa-B essential modulator isoform X1 [K07210]
* RXRA (118707032): retinoic acid receptor RXR-alpha [K08524]
* RXRB (118705657): retinoic acid receptor RXR-beta isoform X1 [K08525]
* RXRG (118721741): retinoic acid receptor RXR-gamma [K08526]
* RARB (118715411): retinoic acid receptor beta isoform X1 [K08528]
* 118717745: cytochrome c-like [K08738]
* 118727795: cytochrome c [K08738]
* E2F2 (118722322): transcription factor E2F2 isoform X1 [K09389]
* TRAF4 (118702605): TNF receptor-associated factor 4 [K09848]
* TRAF5 (118721522): TNF receptor-associated factor 5 isoform X1 [K09849]
* DDB2 (118713534): DNA damage-binding protein 2 isoform X1 [K10140]
* ZBTB17 (118723679): zinc finger and BTB domain-containing protein 17 isoform X1 [K10500]
* PTGS2 (118721470): prostaglandin G/H synthase 2 [K11987; EC 1.14.99.1]
* NOS2 (118702516): nitric oxide synthase, inducible [K13241; EC 1.14.13.39]
* BAK1 (118705679): bcl-2 homologous antagonist/killer [K14021]
* BIRC2 (118712461): baculoviral IAP repeat-containing protein 2 isoform X1 [K16060]
* E2F1 (118707945): transcription factor E2F1 [K17454]
